Carotenoid biosynthesis - Vibrio campbellii ATCC BAA-1116
KEGG pathway vha00906
Organism: Vibrio campbellii ATCC BAA-1116 (Prokaryotes > Bacteria > other Gammaproteobacteria > Vibrio)
Derived from the reference map by orthology, which does not show that the pathway is active here.
Class: Metabolism > Metabolism of terpenoids and polyketides

Lycopene biosynthesis, geranylgeranyl-PP => lycopene (module M00097, complete in this genome)
1. Geranylgeranyl diphosphate => Prephytoene diphosphate. 2 Geranylgeranyl diphosphate <=> Diphosphate + Prephytoene diphosphate (R02065, EC 2.5.1.32). Catalysed by 15-cis-phytoene synthase: VIBHAR_02163.
2. Prephytoene diphosphate => 15-cis-Phytoene. Prephytoene diphosphate <=> Diphosphate + 15-cis-Phytoene (R04218, EC 2.5.1.32). Catalysed by 15-cis-phytoene synthase: VIBHAR_02163.
3. 15-cis-Phytoene => 15,9'-dicis-Phytofluene. Reaction R09653. No gene is listed for this step.
4. 15,9'-dicis-Phytofluene => 9,15,9'-tricis-zeta-Carotene. Reaction R09654. No gene is listed for this step.
5. 9,15,9'-tricis-zeta-Carotene => 9,9'-dicis-zeta-Carotene. Reaction R09655. No gene is listed for this step.
6. 9,9'-dicis-zeta-Carotene => 7,9,9'-tricis-Neurosporene. Reaction R09656. No gene is listed for this step.
7. 7,9,9'-tricis-Neurosporene => 7,9,7',9'-tetracis-Lycopene. Reaction R09658. No gene is listed for this step.
8. 7,9,7',9'-tetracis-Lycopene => Lycopene. Reaction R07512. No gene is listed for this step.
9. From the product of step 2: 15-cis-Phytoene => all-trans-Phytofluene. 15-cis-Phytoene + Acceptor <=> all-trans-Phytofluene + Reduced acceptor (R09692, EC 1.3.99.28, 1.3.99.29, 1.3.99.31). Catalysed by phytoene desaturase: VIBHAR_02162.
10. all-trans-Phytofluene => all-trans-zeta-Carotene. all-trans-Phytofluene + Acceptor <=> all-trans-zeta-Carotene + Reduced acceptor (R04787, EC 1.3.99.28, 1.3.99.29, 1.3.99.31). Catalysed by phytoene desaturase: VIBHAR_02162.
11. all-trans-zeta-Carotene => all-trans-Neurosporene. all-trans-zeta-Carotene + Reduced acceptor + Oxygen <=> all-trans-Neurosporene + 2 H2O + Acceptor (R04798, EC 1.3.99.26, 1.3.99.28, 1.3.99.31). Catalysed by phytoene desaturase: VIBHAR_02162.
12. all-trans-Neurosporene => Lycopene. all-trans-Neurosporene + Reduced acceptor + Oxygen <=> Lycopene + Acceptor + 2 H2O (R04800, EC 1.3.99.26, 1.3.99.31). Catalysed by phytoene desaturase: VIBHAR_02162.

Zeaxanthin biosynthesis, lycopene => beta-carotene => zeaxanthin (module M01045, partly present)
1. Lycopene <=> gamma-Carotene (R05341, EC 5.5.1.19). Catalysed by lycopene beta-cyclase: VIBHAR_02164.
2. gamma-Carotene <=> beta-Carotene (R03824, EC 5.5.1.19). Catalysed by lycopene beta-cyclase: VIBHAR_02164.
3. beta-Carotene => beta-Cryptoxanthin. Reaction R07558. No gene is listed for this step.
4. beta-Cryptoxanthin => Zeaxanthin. Reaction R07559. No gene is listed for this step.

Further reactions
- delta-Carotene <=> alpha-Carotene (R06962, EC 5.5.1.19). Catalysed by lycopene beta-cyclase: VIBHAR_02164.
- Prephytoene diphosphate => 15-cis-Phytoene. Prephytoene diphosphate <=> all-trans-Phytoene + Diphosphate (R07270, EC 2.5.1.32). Catalysed by 15-cis-phytoene synthase: VIBHAR_02163.
- all-trans-Neurosporene <=> beta-Zeacarotene (R04801, EC 5.5.1.19). Catalysed by lycopene beta-cyclase: VIBHAR_02164.
- beta-Zeacarotene <=> 7,8-Dihydro-beta-carotene (R07856, EC 5.5.1.19). Catalysed by lycopene beta-cyclase: VIBHAR_02164.

Modules complete in this genome
- Lycopene biosynthesis, geranylgeranyl-PP => lycopene (M00097)
